A KEGG organism pathway
Organism: Phaenicophaeus curvirostris (chestnut-breasted malkoha) (Eukaryotes > Animals > Birds > other Neoaves)
Derived from the reference map by orthology, which does not show that the pathway is active here.
Only part of this genome's gene assignments is listed here.

Interactions and regulation (reference wiring, genes placed by orthology):
* Acetylcholine activates CHRM2/CHRM3/CHRM5.
* L-Adrenaline/L-Noradrenaline activates ADRA1A group (ADRA1A, ADRA1B, ADRA1D, ADRA2A, ADRA2B, ADRA2C, ADRB1).
* Dopamine activates DRD1 group (DRD1, DRD2, DRD3, DRD5).
* POMC activates MC2R/MC4R.
* F2 activates F2R/F2RL2/F2RL3.
* 138719630 [AVP] activates AVPR1B.
* Anandamide/2-Arachidonoylglycerol activates CNR1.
* 2-Acetyl-1-alkyl-sn-glycero-3-phosphocholine activates PTAFR.
* CRH activates CRHR2.
* LYPD6 activates CHRNA1 group (CHRNA1, CHRNA2, CHRNA3, CHRNA4, CHRNA5, CHRFAM7A, CHRNA10, CHRNB2, CHRNB4, CHRND, CHRNG, 138733027 [CHRNA7]).
* N-Acetylaspartylglutamate activates GRIN2A/GRIN2C.
* 4-Aminobutanoate activates GABRA2 group (GABRA2, GABRA4, GABRA6, GABRA1, GABRA5, GABRB2, GABRB3, GABRD, GABRG1, GABRG2, GABRG3, GABRP, 138726036 [GABRA], 138724208 [GABRP], 138726010 [GABRQ]).
* Acetylcholine activates CHRNA1 group.
* Serotonin activates HTR1E group (HTR1E, HTR1B, HTR1F, HTR1D, HTR1A, HTR2B, HTR2C, HTR2A, HTR5A, HTR6, HTR7, 138722924 [HTR5], 138720365 [HTR7]).
* Histamine activates HRH1/HRH2/138719628 [HRH2].
* GCG activates GLP2R.
* ATP/UTP/ADP activates P2RX4/P2RX5.
* L-Glutamate activates GRIA2 group (GRIA2, GRIA3, GRIA4, GRIK1, GRIK2, GRIK3, GRIK4, GRIK5, GRID2, GRIN2A, GRIN2C, 138717798 [GRIK2]).
* L-Aspartate activates GRIA2 group.
* L-Cysteate activates GRIA2 group.
* L-Homocysteic acid activates GRIA2 group.
* APLN activates APLNR.
* NPY activates NPY1R/NPY2R/NPY5R.
* CGA activates FSHR.
* CGA activates 138717535 [LHCGR].
* Melatonin activates MTNR1A/GPR50/MTNR1B.
* 1-Acyl-sn-glycerol 3-phosphate activates LPAR4/LPAR1/LPAR2.
* Glycine activates GLRA1/GLRA2/GLRA3.
* beta-Alanine activates GLRA1/GLRA2/GLRA3.
* Taurine activates GLRA1/GLRA2/GLRA3.
* N-Arachidonyldopamine activates TRPV1.
* C3 activates C3AR1.
* Bombesin activates NMBR/GRPR.
* POMC/PDYN activates OPRD1/OPRK1/OPRM1.
* Morphine activates OPRD1/OPRK1/OPRM1.
* Endomorphin-1/Endomorphin-2 activates OPRD1/OPRK1/OPRM1.
* Prostaglandin D2 activates PTGDR.
* Prostaglandin E2 activates PTGER2/PTGER4.
* Sphingosine 1-phosphate/Sphinganine 1-phosphate activates S1PR1/S1PR2/S1PR4.
* VIP activates VIPR1.
* N-Oleoyldopamine activates TRPV1.
* Anandamide activates TRPV1.
* Palmitoylethanolamide activates TRPV1.
* SST activates SSTR2 group (SSTR2, SSTR3, SSTR4, SSTR5).
* Prostaglandin F2alpha activates PTGFR.
* Thromboxane A2 activates TBXA2R.
* L-Glutamate/L-Aspartate/L-Cysteate activates GRM2 group (GRM2, GRM3, GRM4, GRM5, GRM7, 138734799 [GRM6]).
* GH1 activates GHR.
* Cortisol activates NR3C1.
* Triiodothyronine/Thyroxine activates THRB.
* Adenosine activates ADORA1/ADORA2A/ADORA2B.
* ATP/UTP/ADP activates P2RY2 group (P2RY2, P2RY1, P2RY4, LPAR6, LPAR4).
* Leukotriene C4/Leukotriene D4/Leukotriene E4 activates CYSLTR1.
* 4-Aminobutanoate activates GPR156.
* PRL activates PRLR.
* Progesterone activates PGRMC2/PGRMC1.
* Progesterone activates PGRMC2/PGRMC1.

Genes:
* F2 (138721182): coagulation factor II (thrombin) [K01313; EC 3.4.21.5]
* F2R (138733422): coagulation factor II (thrombin) receptor [K03914]
* BDKRB2 (138721553): bradykinin receptor B2 [K03916]
* C3 (138733990): complement component 3 [K03990]
* C3AR1 (138724621): C3a anaphylatoxin chemotactic receptor [K04009]
* C5AR1 (138734538): C5a anaphylatoxin chemotactic receptor 1 [K04010]
* CHRM2 (138721714): muscarinic acetylcholine receptor M2 [K04130]
* CHRM3 (138718123): muscarinic acetylcholine receptor M3 [K04131]
* CHRM5 (138721302): muscarinic acetylcholine receptor M5 [K04133]
* ADRA1A (138731587): adrenergic receptor alpha-1A [K04135]
* ADRA1B (138727344): adrenergic receptor alpha-1B [K04136]
* ADRA1D (138720435): adrenergic receptor alpha-1D [K04137]
* ADRA2A (138723997): adrenergic receptor alpha-2A [K04138]
* ADRA2B (138731457): adrenergic receptor alpha-2B [K04139]
* ADRA2C (138720399): adrenergic receptor alpha-2C [K04140]
* ADRB1 (138724163): adrenergic receptor beta-1 [K04141]
* DRD1 (138727028): dopamine receptor D1 [K04144]
* DRD2 (138730796): dopamine receptor D2 [K04145]
* DRD3 (138726083): dopamine receptor D3 [K04146]
* HRH1 (138725153): histamine receptor H1 [K04149]
* 138719628: histamine receptor H2 [K04150]
* HRH2 (138726934): histamine receptor H2 [K04150]
* HTR1E (138717623): 5-hydroxytryptamine receptor 1 [K04153]
* HTR1B (138717681): 5-hydroxytryptamine receptor 1 [K04153]
* HTR1F (138727517): 5-hydroxytryptamine receptor 1 [K04153]
* HTR1D (138730175): 5-hydroxytryptamine receptor 1 [K04153]
* HTR1A (138733188): 5-hydroxytryptamine receptor 1 [K04153]
* HTR2B (138724657): 5-hydroxytryptamine receptor 2 [K04157]
* HTR2C (138726047): 5-hydroxytryptamine receptor 2 [K04157]
* HTR2A (138733967): 5-hydroxytryptamine receptor 2 [K04157]
* HTR5A (138722362): 5-hydroxytryptamine receptor 5 [K04161]
* 138722924: 5-hydroxytryptamine receptor 5 [K04161]
* HTR6 (138729953): 5-hydroxytryptamine receptor 6 [K04162]
* 138720365: 5-hydroxytryptamine receptor 7 [K04163]
* HTR7 (138724258): 5-hydroxytryptamine receptor 7 [K04163]
* AGTR1 (138724558): angiotensin II receptor type 1 [K04166]
* AGTR2 (138726048): angiotensin II receptor type 2 [K04167]
* NMBR (138717469): neuromedin B receptor [K04168]
* GRPR (138716779): gastrin-releasing peptide receptor [K04169]
* APLNR (138720605): apelin receptor [K04174]
* EDNRA (138719843): endothelin receptor type A [K04197]
* MC2R (138718518): melanocortin 2 receptor [K04200]
* MC4R (138718572): melanocortin 4 receptor [K04202]
* NPY1R (138720064): neuropeptide Y receptor type 1 [K04204]
* NPY2R (138719574): neuropeptide Y receptor type 2 [K04205]
* NPY5R (138719578): neuropeptide Y receptor type 5 [K04207]
* NTSR1 (138728380): neurotensin receptor 1 [K04211]
* OPRD1 (138730181): delta-type opioid receptor [K04213]
* OPRK1 (138718599): kappa-type opioid receptor [K04214]
* OPRM1 (138717991): mu-type opioid receptor [K04215]
* SSTR2 (138728717): somatostatin receptor 2 [K04218]
* SSTR3 (138720280): somatostatin receptor 3 [K04219]
* SSTR4 (138717069): somatostatin receptor 4 [K04220]
* SSTR5 (138727519): somatostatin receptor 5 [K04221]
* AVPR1B (138730612): arginine vasopressin receptor 1B [K04227]
* OXTR (138725139): oxytocin receptor [K04229]
* F2RL2 (138733516): coagulation factor II (thrombin) receptor-like 2 [K04235]
* F2RL3 (138731943): coagulation factor II (thrombin) receptor-like 3 [K04236]
* HCRTR2 (138717423): hypocretin (orexin) receptor 2 [K04239]
* UTS2R (138728794): urotensin 2 receptor [K04241]
* 138728911: urotensin 2 receptor [K04241]
* FSHR (138717127): follicle stimulating hormone receptor [K04247]
* 138717535: lutropin-choriogonadotropic hormone receptor [K04248]
* PTGER2 (138720770): prostaglandin E receptor 2 [K04259]
* PTGER4 (138733221): prostaglandin E receptor 4 [K04261]
* PTGFR (138723615): prostaglandin F receptor [K04262]
* TBXA2R (138731728): thromboxane A2 receptor [K04264]
* ADORA1 (138730460): adenosine receptor A1 [K04265]
* ADORA2A (138727861): adenosine receptor A2a [K04266]
* ADORA2B (138729524): adenosine receptor A2b [K04267]
* P2RY2 (138735381): P2Y purinoceptor 2 [K04269]
* P2RY1 (138724881): P2Y purinoceptor 1 [K04270]
* P2RY4 (138726030): P2Y purinoceptor 4 [K04271]
* LPAR6 (138733841): lysophosphatidic acid receptor 6 [K04273]
* LPAR4 (138725992): lysophosphatidic acid receptor 4 [K04275]
* CNR1 (138717646): cannabinoid receptor 1 [K04277]
* PTAFR (138730349): platelet-activating factor receptor [K04279]
* 138725455: LOW QUALITY PROTEIN: gonadotropin-releasing hormone II receptor-like [K04280]
* TRHR (138718635): thyrotropin-releasing hormone receptor [K04282]
* 138728584: thyrotropin-releasing hormone receptor [K04282]
* GHSR (138724744): growth hormone secretagogue receptor [K04284]
* MTNR1A (138720108): melatonin receptor type 1A [K04285]
* GPR50 (138726177): melatonin receptor type 1A [K04285]
* MTNR1B (138716861): melatonin receptor type 1B [K04286]
* S1PR1 (138723272): sphingosine 1-phosphate receptor 1 [K04288]
* LPAR1 (138733114): lysophosphatidic acid receptor 1 [K04289]
* LPAR2 (138734054): lysophosphatidic acid receptor 2 [K04291]
* S1PR2 (138733985): sphingosine 1-phosphate receptor 2 [K04292]
* S1PR4 (138731875): sphingosine 1-phosphate receptor 4 [K04293]
* RXFP1 (138720076): relaxin family peptide receptor 1 [K04306]
* MCHR1 (138728908): melanin-concentrating hormone receptor 1 [K04320]
* CYSLTR1 (138725993): cysteinyl leukotriene receptor 1 [K04322]
* PTGDR (138720769): prostaglandin D2 receptor [K04332]
* CRHR2 (138721796): corticotropin releasing hormone receptor 2 [K04579]
* GLP2R (138728746): glucagon-like peptide 2 receptor [K04582]
* GHRHR (138722355): growth hormone releasing hormone receptor [K04584]
* PTH1R (138721765): parathyroid hormone receptor 1 [K04585]
* SCTR (138722838): secretin receptor [K04588]
* VIPR1 (138721772): vasoactive intestinal peptide receptor 1 [K04589]
* GRM5 (138735367): metabotropic glutamate receptor 5 [K04604]
* GRM2 (138724984): metabotropic glutamate receptor 2 [K04605]
* GRM3 (138729481): metabotropic glutamate receptor 3 [K04606]
* GRM4 (138730625): metabotropic glutamate receptor 4 [K04607]
* 138734799: metabotropic glutamate receptor 6 [K04608]
* GRM7 (138725258): metabotropic glutamate receptor 7 [K04609]
* GPR156 (138725715): gamma-aminobutyric acid type B receptor-like [K04617]
* CHRNA1 (138722956): nicotinic acetylcholine receptor alpha-1 [K04803]
* CHRNA2 (138717243): nicotinic acetylcholine receptor alpha-2 [K04804]
* CHRNA3 (138725728): nicotinic acetylcholine receptor alpha-3 [K04805]
* CHRNA4 (138728531): nicotinic acetylcholine receptor alpha-4 [K04806]
* CHRNA5 (138725731): nicotinic acetylcholine receptor alpha-5 [K04807]
* CHRFAM7A (138725465): nicotinic acetylcholine receptor alpha-7 [K04809]
* 138733027: nicotinic acetylcholine receptor alpha-7 [K04809]
* CHRNA10 (138734104): nicotinic acetylcholine receptor alpha-10 [K04811]
* CHRNB2 (138732257): nicotinic acetylcholine receptor beta-2 [K04813]
* CHRNB4 (138725729): nicotinic acetylcholine receptor beta-4 [K04815]
* CHRND (138724485): nicotinic acetylcholine receptor delta [K04816]
* CHRNG (138724492): nicotinic acetylcholine receptor gamma [K04818]
* LEPR (138723084): leptin receptor [K05062]
* GHR (138733148): growth hormone receptor [K05080]
* PRLR (138733140): prolactin receptor [K05081]
* GABRA2 (138720170): gamma-aminobutyric acid receptor subunit alpha [K05175]
* GABRA4 (138720175): gamma-aminobutyric acid receptor subunit alpha [K05175]
* 138726036: gamma-aminobutyric acid receptor subunit alpha [K05175]
* GABRA6 (138726896): gamma-aminobutyric acid receptor subunit alpha [K05175]
* GABRA1 (138726897): gamma-aminobutyric acid receptor subunit alpha [K05175]
* GABRA5 (138730686): gamma-aminobutyric acid receptor subunit alpha [K05175]
* GABRB2 (138726895): gamma-aminobutyric acid receptor subunit beta [K05181]
* GABRB3 (138730676): gamma-aminobutyric acid receptor subunit beta [K05181]
* GABRD (138729959): gamma-aminobutyric acid receptor subunit delta [K05184]
* GABRG1 (138720177): gamma-aminobutyric acid receptor subunit gamma [K05186]
* GABRG2 (138726939): gamma-aminobutyric acid receptor subunit gamma [K05186]
* GABRG3 (138730690): gamma-aminobutyric acid receptor subunit gamma [K05186]
* 138724208: gamma-aminobutyric acid receptor subunit pi [K05189]
* GABRP (138726886): gamma-aminobutyric acid receptor subunit pi [K05189]
* 138726010: gamma-aminobutyric acid receptor subunit theta [K05192]
* GLRA1 (138726948): glycine receptor alpha-1 [K05193]
* GLRA2 (138730038): glycine receptor alpha-2 [K05194]
* GLRA3 (138720035): glycine receptor alpha-3 [K05195]
* GRIA2 (138720075): glutamate receptor 2 [K05198]
* GRIA3 (138725972): glutamate receptor 3 [K05199]
* GRIA4 (138735446): glutamate receptor 4 [K05200]
* GRIK1 (138728002): glutamate receptor, ionotropic kainate 1 [K05201]
* GRIK2 (138717596): glutamate receptor, ionotropic kainate 2 [K05202]
* 138717798: glutamate receptor, ionotropic kainate 2 [K05202]
* GRIK3 (138730288): glutamate receptor, ionotropic kainate 3 [K05203]
* GRIK4 (138730892): glutamate receptor, ionotropic kainate 4 [K05204]
* GRIK5 (138734963): glutamate receptor, ionotropic kainate 5 [K05205]
* GRID2 (138719979): glutamate receptor delta-2 subunit [K05207]
* GRIN2A (138727745): glutamate receptor ionotropic, NMDA 2A [K05209]
* GRIN2C (138728900): glutamate receptor ionotropic, NMDA 2C [K05211]
* P2RX4 (138728127): P2X purinoceptor 4 [K05218]
* P2RX5 (138729478): P2X purinoceptor 5 [K05219]
* TRPV1 (138729755): transient receptor potential cation channel subfamily V member 1 [K05222]
* APLN (138726118): apelin [K05225]
* CCK (138721695): cholecystokinin [K05226]
* POMC (138717274): proopiomelanocortin [K05228]
* NPY (138721710): neuropeptide Y [K05232]
* SST (138724582): somatostatin [K05237]
* TAC1 (138721680): tachykinin 1 [K05239]
* 138719630: arginine vasopressin [K05242]
* GAL (138721140): galanin [K05244]
* CRH (138719156): corticotropin-releasing hormone [K05256]
* GCG (138722967): glucagon [K05259]
* ADCYAP1 (138718587): pituitary adenylate cyclase-activating polypeptide [K05262]
* VIP (138717473): vasoactive intestinal peptide [K05264]
* MLNR (138716671): motilin receptor [K05266]
* PRLH (138721694): prolactin-releasing peptide [K05269]
* GH1 (138731058): growth hormone [K05438]
* PRL (138718667): prolactin [K05439]
* NR3C1 (138727179): glucocorticoid receptor [K05771]
* DRD5 (138719613): dopamine receptor D5 [K05840]
* THRB (138722207): thyroid hormone receptor beta [K08362]
* RXFP3 (138733428): relaxin family peptide receptor 3 [K08397]
* CGA (138717415): glycoprotein hormones alpha chain [K08522]
* PDYN (138728442): proenkephalin B (prodynorphin) [K15840]
* PGRMC2 (138719804): membrane-associated progesterone receptor component [K17278]
* PGRMC1 (138726127): membrane-associated progesterone receptor component [K17278]
* LYPD6 (138722989): Ly-6/uPAR domain-containing protein 6 [K25367]

Name of this pathway: Neuroactive ligand-receptor interaction - Phaenicophaeus curvirostris (chestnut-breasted malkoha)
KEGG pathway pcur04080
Class: Environmental Information Processing > Signaling molecules and interaction
